Organism: Ananas comosus
Source: MapMan bin assignment (PLAZA 5.0)

Genes assigned to this bin (1):
- Aco005631

MapMan bin: Lipid metabolism > fatty acid biosynthesis > citrate shuttle > cytosolic NADP-dependent malic enzyme
Identifier: 5.1.1.4
Parent bin: Lipid metabolism > fatty acid biosynthesis > citrate shuttle
